Organism: Durio zibethinus
Source: MapMan bin assignment (PLAZA 5.0)

Genes assigned to this bin (2):
- Duzib116G0870
- Duzib093G0369

MapMan bin: Photosynthesis > photophosphorylation > photosystem II > repair and reassembly cycle > protease (FtsH1/5)
Identifier: 1.1.1.4.1
Parent bin: Photosynthesis > photophosphorylation > photosystem II > repair and reassembly cycle
